Organism: Methylobacterium planeticum. Proteins placed by automatic annotation (unreviewed entries).

Sub-pathway: glycolate from 2-phosphoglycolate
Step 1 of 1: phosphoglycolate phosphatase (EC 3.1.3.18). Genes: F6X51_09240 (A0A6N6MVU1)
  2-phosphoglycolate + H2O = glycolate + phosphate [RHEA:14369]

Pathway: glycolate biosynthesis (organic acid metabolism) in Methylobacterium planeticum.
